Tricarboxylic acid cycle in Pseudoalteromonas translucida TAC125

Class: Carbohydrate metabolism. Proteins placed by automatic annotation (unreviewed entries).

Sub-pathway: isocitrate from oxaloacetate
Step 1 of 2: citrate synthase (unknown stereospecificity) (EC 2.3.3.16); citrate (Si)-synthase (EC 2.3.3.1). Genes: gltA (PSHAa1653, Q3IGY3)
  oxaloacetate + acetyl-CoA + H2O = citrate + CoA + H(+) [RHEA:16845]
Step 1 of 2: citrate synthase (unknown stereospecificity) (EC 2.3.3.16); citrate (Si)-synthase (EC 2.3.3.1); 2-methylcitrate synthase (EC 2.3.3.5). Genes: prpC (PSHAa1774, Q3IHA3)
  oxaloacetate + acetyl-CoA + H2O = citrate + CoA + H(+) [RHEA:16845]
  propanoyl-CoA + oxaloacetate + H2O = (2S,3S)-2-methylcitrate + CoA + H(+) [RHEA:23780]
Step 2 of 2: aconitate hydratase (EC 4.2.1.3). Genes: acnA (PSHAa0159, Q3IFL7)
  citrate = D-threo-isocitrate [RHEA:10336]
Step 2 of 2: aconitate hydratase (EC 4.2.1.3); 2-methylisocitrate dehydratase (EC 4.2.1.99). Genes: acnB (PSHAa0184, Q3IJ30)
  citrate = D-threo-isocitrate [RHEA:10336]
  (2S,3R)-3-hydroxybutane-1,2,3-tricarboxylate = 2-methyl-cis-aconitate + H2O [RHEA:17941]

Sub-pathway: succinate from succinyl-CoA (ligase route)
Step 1 of 1: succinate--CoA ligase (ADP-forming) (EC 6.2.1.5); succinate--CoA ligase (GDP-forming) (EC 6.2.1.4). Genes: sucD (PSHAa1644, Q3IGW6)
  succinate + ATP + CoA = succinyl-CoA + ADP + phosphate [RHEA:17661]
  GTP + succinate + CoA = succinyl-CoA + GDP + phosphate [RHEA:22120]

Sub-pathway: fumarate from succinate (eukaryal route)
Step 1 of 1: succinate dehydrogenase (EC 1.3.5.1). Genes: sdhA (PSHAa1649, Q3IGW1)
  a quinone + succinate = fumarate + a quinol [RHEA:40523]

Sub-pathway: (S)-malate from fumarate
Step 1 of 1: fumarate hydratase (EC 4.2.1.2). Genes: fumC (PSHAa0048, Q3IF10)
  (S)-malate = fumarate + H2O [RHEA:12460]

Not placed at a step:
Other members. Genes: sdhD (PSHAa1650, Q3IGW0)
